Organism: Histidinibacterium aquaticum. Proteins placed by automatic annotation (unreviewed entries).

Sub-pathway: 5-phospho-alpha-D-ribose 1-diphosphate from D-ribose 5-phosphate (route I)
Step 1 of 1: ribose-phosphate diphosphokinase (EC 2.7.6.1). Genes: prs (F3S47_03875, A0A5J5GSP0)
  D-ribose 5-phosphate + ATP = 5-phospho-alpha-D-ribose 1-diphosphate + AMP + H(+) [RHEA:15609]

Not placed at a step:
Member: phosphopentomutase (EC 5.4.2.7). Genes: deoB (F3S47_12560, A0A5J5GKY1)
  2-deoxy-alpha-D-ribose 1-phosphate = 2-deoxy-D-ribose 5-phosphate [RHEA:27658]
  alpha-D-ribose 1-phosphate = D-ribose 5-phosphate [RHEA:18793]

Pathway: 5-phospho-alpha-D-ribose 1-diphosphate biosynthesis (metabolic intermediate biosynthesis) in Histidinibacterium aquaticum.
